Target: Kiaa1549
Organism: Rattus norvegicus (translated from human by orthology)
Evidence: text mining, prediction, high-throughput screens or automatic expansion of pathway diagrams; not curated as such by hand
Identifier: D3Z9D0

Text-mined or predicted regulation:
Transcription factors without a cited paper, each regulates transcription of Kiaa1549: A0A8I5ZMQ8, A6JL80, Egr1, Esr1, Ets1, Foxa1, Gata3, Hnf4a, Mitf, Prdm14, Tfap2c, Zfp263 [PAZAR, DoRothEA confidence D]; A6HL66 [ReMap, DoRothEA confidence D]; Gata2 [ARACNe-GTEx, PAZAR, DoRothEA confidence D]